Growth hormone synthesis, secretion and action - Bison bison bison (American bison)
KEGG pathway bbis04935
Organism: Bison bison bison (American bison) (Eukaryotes > Animals > Mammals > Artiodactyla)
The steps and any description are KEGG's general ones. This genome's genes are matched to them by orthology.
Class: Organismal Systems > Endocrine system

Growth hormone (GH) is a peptide hormone secreted from the anterior pituitary and plays a critical role in cell growth, development, and metabolism throughout the body. GH secretion occurs episodically and is primarily under the control of two hypothalamic neuroendocrine hormones: GH-releasing hormone (GHRH), which stimulates GH secretion, and somatostatin, which inhibits GH secretion. GHRH interacts with a G protein-coupled receptor (GHRHR) in somatotroph cells to activate the cAMP signaling pathway, which leads to increased GH mRNA transcription and release. Once released into the circulation, GH binds to cell-surface GHR in target tissues such as liver, muscle, bone, and adipose tissue. Binding leads to activation of JAK2 that in turn triggers an array of signaling cascade including Raf-MEK-ERK, PI3K-Akt, and STAT5. ERK, Akt, and STAT5 all promote growth via the synthesis and secretion of IGF-1.

## Interactions and regulation (reference wiring, genes placed by orthology)
  GHRH activates GHRHR.
  GHRHR activates 104989972 [GNAS]/104989974 [GNAS].
  104989972 [GNAS]/104989974 [GNAS] activates ADCY1 group (ADCY1, ADCY2, ADCY3, ADCY4, ADCY5, ADCY6, ADCY7, ADCY8, ADCY9, ADCY10, 105005305 [ADCY10]).
  ADCY1 group activates 3',5'-Cyclic AMP.
  3',5'-Cyclic AMP activates PRKACA/PRKACB.
  PRKACA/PRKACB activates CREB1 group (CREB1, ATF2, ATF4, CREB3L3, CREB3, CREB3L4, CREB3L1, CREB3L2, CREB5, ATF6B) by phosphorylation.
  PRKACA/PRKACB indirectly activates CACNA1S/CACNA1C/CACNA1D.
  CREB1 group induces expression of POU1F1 and FOS.
  FOS induces expression of 105000612 [GH].
  POU1F1 induces expression of 105000612 [GH].
  SST activates SSTR1 group (SSTR1, SSTR2, SSTR3, SSTR5).
  SSTR1 group activates GNAI3/GNAI1/GNAI2.
  GNAI3/GNAI1/GNAI2 inhibits ADCY1 group.
  GHRL activates GHSR.
  GHSR activates GNAQ/GNA11.
  GHSR binds MRAP2.
  GNAQ/GNA11 activates PLCB3 group (PLCB3, PLCB2, PLCB4, PLCB1).
  PLCB3 group activates Diacylglycerol and D-myo-Inositol 1,4,5-trisphosphate.
  Diacylglycerol activates PRKCA/PRKCB/PRKCG.
  D-myo-Inositol 1,4,5-trisphosphate activates ITPR1/ITPR2/ITPR3.
  Calcium cation activates PRKCA/PRKCB/PRKCG.
  PRKCA/PRKCB/PRKCG activates CACNA1S/CACNA1C/CACNA1D.
  105000612 [GH] activates GHR.
  GHR activates JAK2.
  JAK2 activates PLCG1/PLCG2, SHC1 group (SHC1, SHC2, SHC3, SHC4), STAT1 group (STAT1, STAT3, 104990787 [STAT5A], 104990788 [STAT5B]), IRS1 group (IRS1, IRS2, IRS4, 104987149 [IRS3]) and PTK2.
  PLCG1/PLCG2 activates Diacylglycerol and D-myo-Inositol 1,4,5-trisphosphate.
  SHC1 group activates GRB2.
  GRB2 activates SOS1/SOS2.
  SOS1/SOS2 activates HRAS/KRAS/NRAS.
  HRAS/KRAS/NRAS activates RAF1.
  RAF1 activates MAP2K1/MAP2K2 by phosphorylation.
  MAP2K1/MAP2K2 activates MAPK3/104995620 [ERK] by phosphorylation.
  MAPK3/104995620 [ERK] induces expression of IGF1, JUNB, SOCS2/SOCS3, FOS and IGFBP3.
  IRS1 group activates PIK3R1 group (PIK3R1, PIK3R3, PIK3CA, PIK3CB, PIK3CD, 104992716 [PIK3R1_2_3]).
  PIK3R1 group activates AKT2 group (AKT2, 104986245 [AKT], 104989637 [AKT], 105003597 [AKT]).
  AKT2 group inhibits GSK3B.
  AKT2 group indirectly activates MTOR.
  MTOR induces expression of IGF1, JUNB, SOCS2/SOCS3, FOS and IGFBP3.
  GSK3B represses expression of IGF1, JUNB, SOCS2/SOCS3, FOS and IGFBP3.
  STAT1 group induces expression of IGF1, JUNB, SOCS2/SOCS3, FOS and IGFBP3.
  PTK2 activates BCAR1 and CRKL/CRK.
  CRKL/CRK activates MAP3K1.
  MAP3K1 activates MAP2K3/MAP2K4/MAP2K6 by phosphorylation.
  MAP2K3/MAP2K4/MAP2K6 activates MAPK8/MAPK10/MAPK9 and MAPK12 group (MAPK12, MAPK11, MAPK14, MAPK13) by phosphorylation.
  BCAR1 activates MAP3K1.

## Genes
  GHRH (104980467): somatoliberin [K05260]
  GHRHR (104980447): growth hormone-releasing hormone receptor isoform X1 [K04584]
  104989972: guanine nucleotide-binding protein G(s) subunit alpha isoforms short isoform X1 [K04632]
  104989974: neuroendocrine secretory protein 55 [K04632]
  ADCY1 (104980414): adenylate cyclase type 1 [K08041; EC 4.6.1.1]
  ADCY2 (105001032): adenylate cyclase type 2 [K08042; EC 4.6.1.1]
  ADCY3 (104989034): adenylate cyclase type 3 [K08043; EC 4.6.1.1]
  ADCY4 (104982045): adenylate cyclase type 4 isoform X1 [K08044; EC 4.6.1.1]
  ADCY5 (104984593): adenylate cyclase type 5 [K08045; EC 4.6.1.1]
  ADCY6 (105001683): adenylate cyclase type 6 [K08046; EC 4.6.1.1]
  ADCY7 (104999563): adenylate cyclase type 7 [K08047; EC 4.6.1.1]
  ADCY8 (104991731): LOW QUALITY PROTEIN: adenylate cyclase type 8 [K08048; EC 4.6.1.1]
  ADCY9 (104988909): adenylate cyclase type 9 [K08049; EC 4.6.1.1]
  105005305: adenylate cyclase type 10-like [K11265; EC 4.6.1.1]
  ADCY10 (104992964): adenylate cyclase type 10 [K11265; EC 4.6.1.1]
  SST (104998639): somatostatin [K05237]
  SSTR1 (104985253): somatostatin receptor type 1 [K04217]
  SSTR2 (105000305): somatostatin receptor type 2 [K04218]
  SSTR3 (105003416): somatostatin receptor type 3 [K04219]
  SSTR5 (104998704): somatostatin receptor type 5 [K04221]
  GNAI3 (104981671): guanine nucleotide-binding protein G(k) subunit alpha [K04630]
  GNAI1 (104994506): guanine nucleotide-binding protein G(i) subunit alpha-1 isoform X1 [K04630]
  GNAI2 (104997186): guanine nucleotide-binding protein G(i) subunit alpha-2 [K04630]
  PRKACA (104999887): cAMP-dependent protein kinase catalytic subunit alpha [K04345; EC 2.7.11.11]
  PRKACB (105003252): cAMP-dependent protein kinase catalytic subunit beta isoform X1 [K04345; EC 2.7.11.11]
  CREB1 (105003702): cyclic AMP-responsive element-binding protein 1 isoform X1 [K05870]
  ATF2 (105002941): cyclic AMP-dependent transcription factor ATF-2 isoform X1 [K04450]
  ATF4 (104984118): cyclic AMP-dependent transcription factor ATF-4 [K04374]
  CREB3L3 (104979678): cyclic AMP-responsive element-binding protein 3-like protein 3 isoform X1 [K09048]
  CREB3 (104993012): cyclic AMP-responsive element-binding protein 3 isoform X1 [K09048]
  CREB3L4 (104987449): cyclic AMP-responsive element-binding protein 3-like protein 4 isoform X1 [K09048]
  CREB3L1 (104990331): cyclic AMP-responsive element-binding protein 3-like protein 1 [K09048]
  CREB3L2 (104997842): cyclic AMP-responsive element-binding protein 3-like protein 2 [K09048]
  CREB5 (104999800): cyclic AMP-responsive element-binding protein 5 isoform X1 [K09047]
  ATF6B (104983973): cyclic AMP-dependent transcription factor ATF-6 beta isoform X1 [K09049]
  EP300 (104981243): histone acetyltransferase p300 [K04498; EC 2.3.1.48]
  104988985: CREB-binding protein [K04498; EC 2.3.1.48]
  POU1F1 (104999297): pituitary-specific positive transcription factor 1 isoform X1 [K09363]
  FOS (105000057): proto-oncogene c-Fos [K04379]
  105000612: growth hormone [K05438]
  GHRL (105004722): appetite-regulating hormone isoform X1 [K05254]
  GHSR (104985205): growth hormone secretagogue receptor type 1 isoform X1 [K04284]
  MRAP2 (104984750): melanocortin-2 receptor accessory protein 2 isoform X1 [K25968]
  GNAQ (104996774): guanine nucleotide-binding protein G(q) subunit alpha isoform X1 [K04634]
  GNA11 (104979885): guanine nucleotide-binding protein subunit alpha-11 [K04635]
  PLCB3 (104987189): 1-phosphatidylinositol 4,5-bisphosphate phosphodiesterase beta-3 isoform X1 [K05858; EC 3.1.4.11]
  PLCB2 (104994462): 1-phosphatidylinositol 4,5-bisphosphate phosphodiesterase beta-2 [K05858; EC 3.1.4.11]
  PLCB4 (104984484): 1-phosphatidylinositol 4,5-bisphosphate phosphodiesterase beta-4 isoform X1 [K05858; EC 3.1.4.11]
  PLCB1 (104984486): 1-phosphatidylinositol 4,5-bisphosphate phosphodiesterase beta-1 [K05858; EC 3.1.4.11]
  PRKCA (105000525): protein kinase C alpha type [K02677; EC 2.7.11.13]
  PRKCB (104986737): protein kinase C beta type [K19662; EC 2.7.11.13]
  PRKCG (105000236): protein kinase C gamma type [K19663; EC 2.7.11.13]
  ITPR1 (104991589): inositol 1,4,5-trisphosphate receptor type 1 [K04958]
  ITPR2 (105000232): inositol 1,4,5-trisphosphate receptor type 2 [K04959]
  ITPR3 (104995001): LOW QUALITY PROTEIN: inositol 1,4,5-trisphosphate receptor type 3 [K04960]
  CACNA1S (104981877): LOW QUALITY PROTEIN: voltage-dependent L-type calcium channel subunit alpha-1S [K04857]
  CACNA1C (104992358): voltage-dependent L-type calcium channel subunit alpha-1C [K04850]
  CACNA1D (104997112): voltage-dependent L-type calcium channel subunit alpha-1D isoform X1 [K04851]
  GHR (104983362): growth hormone receptor isoform X1 [K05080]
  JAK2 (105003509): tyrosine-protein kinase JAK2 [K04447; EC 2.7.10.2]
  PLCG1 (104980493): LOW QUALITY PROTEIN: 1-phosphatidylinositol 4,5-bisphosphate phosphodiesterase gamma-1 [K01116; EC 3.1.4.11]
  PLCG2 (104996518): 1-phosphatidylinositol 4,5-bisphosphate phosphodiesterase gamma-2 isoform X1 [K05859; EC 3.1.4.11]
  SHC1 (104987424): SHC-transforming protein 1 isoform X1 [K06279]
  SHC2 (104991966): SHC-transforming protein 2 [K17447]
  SHC3 (104992086): SHC-transforming protein 3 [K17448]
  SHC4 (104988263): SHC-transforming protein 4 [K17449]
  GRB2 (105000345): growth factor receptor-bound protein 2 isoform X1 [K04364]
  SOS1 (104999941): son of sevenless homolog 1 isoform X1 [K03099]
  SOS2 (104990277): son of sevenless homolog 2 [K03099]
  HRAS (105003692): GTPase HRas [K02833]
  KRAS (105000225): GTPase KRas isoform X1 [K07827]
  NRAS (104981582): GTPase NRas [K07828]
  RAF1 (105004742): RAF proto-oncogene serine/threonine-protein kinase [K04366; EC 2.7.11.1]
  MAP2K1 (104984678): dual specificity mitogen-activated protein kinase kinase 1 isoform X1 [K04368; EC 2.7.12.2]
  MAP2K2 (104979900): dual specificity mitogen-activated protein kinase kinase 2 [K04369; EC 2.7.12.2]
  MAPK3 (104986748): mitogen-activated protein kinase 3 [K04371; EC 2.7.11.24]
  104995620: mitogen-activated protein kinase 1 [K04371; EC 2.7.11.24]
  STAT1 (105003595): signal transducer and activator of transcription 1-alpha/beta isoform X1 [K11220]
  STAT3 (104990441): signal transducer and activator of transcription 3 isoform X1 [K04692]
  104990787: signal transducer and activator of transcription 5A [K11223]
  104990788: signal transducer and activator of transcription 5B [K11224]
  IRS1 (104986454): insulin receptor substrate 1 [K16172]
  IRS2 (104982211): insulin receptor substrate 2 [K07187]
  104987149: insulin receptor substrate 3 [K17445]
  IRS4 (104983354): insulin receptor substrate 4 [K17446]
  PIK3R1 (104998445): phosphatidylinositol 3-kinase regulatory subunit alpha isoform X1 [K02649]
  104992716: phosphoinositide-3-kinase regulatory subunit alpha/beta/delta [K02649]
  PIK3R3 (104994333): phosphatidylinositol 3-kinase regulatory subunit gamma isoform X1 [K02649]
  PIK3CA (104999978): phosphatidylinositol 4,5-bisphosphate 3-kinase catalytic subunit alpha isoform [K00922; EC 2.7.1.153]
  PIK3CB (105001799): phosphatidylinositol 4,5-bisphosphate 3-kinase catalytic subunit beta isoform [K00922; EC 2.7.1.153]
  PIK3CD (104996058): phosphatidylinositol 4,5-bisphosphate 3-kinase catalytic subunit delta isoform [K00922; EC 2.7.1.153]
  104986245: RAC-gamma serine/threonine-protein kinase-like [K04456; EC 2.7.11.1]
  AKT2 (104995356): RAC-beta serine/threonine-protein kinase [K04456; EC 2.7.11.1]
  104989637: RAC-alpha serine/threonine-protein kinase-like [K04456; EC 2.7.11.1]
  105003597: RAC-gamma serine/threonine-protein kinase [K04456; EC 2.7.11.1]
  MTOR (104995846): serine/threonine-protein kinase mTOR [K07203; EC 2.7.11.1]
  GSK3B (104992483): glycogen synthase kinase-3 beta isoform X1 [K03083; EC 2.7.11.26]
  IGF1 (104998318): insulin-like growth factor I isoform X1 [K05459]
  JUNB (104999904): LOW QUALITY PROTEIN: transcription factor jun-B [K09028]
  SOCS2 (104988407): suppressor of cytokine signaling 2 [K04695]
  SOCS3 (105000566): suppressor of cytokine signaling 3 [K04696]
  IGFBP3 (104980413): LOW QUALITY PROTEIN: insulin-like growth factor-binding protein 3 [K10138]
  PTK2 (104984862): focal adhesion kinase 1 isoform X1 [K05725; EC 2.7.10.2]
  BCAR1 (104996481): breast cancer anti-estrogen resistance protein 1 [K05726]
  CRKL (104982909): crk-like protein [K04438]
  CRK (105003906): adapter molecule crk [K04438]
  MAP3K1 (104998375): mitogen-activated protein kinase kinase kinase 1 [K04416; EC 2.7.11.25]
  MAP2K3 (104990647): dual specificity mitogen-activated protein kinase kinase 3 [K04432; EC 2.7.12.2]
  MAP2K4 (104990873): dual specificity mitogen-activated protein kinase kinase 4 [K04430; EC 2.7.12.2]
  MAP2K6 (105000295): dual specificity mitogen-activated protein kinase kinase 6 isoform X1 [K04433; EC 2.7.12.2]
  MAPK8 (104998999): mitogen-activated protein kinase 8 isoform X1 [K04440; EC 2.7.11.24]
  MAPK10 (104992939): mitogen-activated protein kinase 10 isoform X1 [K04440; EC 2.7.11.24]
  MAPK9 (104981526): mitogen-activated protein kinase 9 isoform X1 [K04440; EC 2.7.11.24]
  MAPK12 (104981967): mitogen-activated protein kinase 12 [K04441; EC 2.7.11.24]
  MAPK11 (104981977): mitogen-activated protein kinase 11 [K04441; EC 2.7.11.24]
  MAPK14 (104994938): mitogen-activated protein kinase 14 isoform X1 [K04441; EC 2.7.11.24]
  MAPK13 (104994939): mitogen-activated protein kinase 13 [K04441; EC 2.7.11.24]

## Compounds on the reference map, across all species
Calcium cation; Diacylglycerol; 3',5'-Cyclic AMP; D-myo-Inositol 1,4,5-trisphosphate

## Related pathways
  MAPK signaling pathway; Calcium signaling pathway; cAMP signaling pathway; JAK-STAT signaling pathway
